Otud1
Organism: Rattus norvegicus (translated from human by orthology)
Evidence: text mining, prediction, high-throughput screens or automatic expansion of pathway diagrams; not curated as such by hand
Identifier: D3ZNC0

Text-mined or predicted regulation:
Transcription factors without a cited paper, each regulates transcription of Otud1: A0A8I5ZMQ8, Egr1, Esr1, Ets1, Fos, Foxa1, Gata3, Hnf4a, Mitf, Tfap2c [PAZAR, DoRothEA confidence D]; Esr2, Hnf1b, Kmt2a [ReMap, DoRothEA confidence D]; Foxp1 [ARACNe-GTEx, PAZAR, DoRothEA confidence D]